Photobacterium_phosphoreum_S17_bc13__testmultiplegenomes.RAST.fbamodel (TheMEMOLab/SalmonMicrobialGenomeAtlas_SMGA): Cysteine and methionine metabolism
Organism: Photobacterium phosphoreum
17 reactions and 13 genes.
The model file names no subsystems; reactions are grouped by the subsystem or pathway that their identifiers have in BiGG, VMH, KEGG or MetaCyc, so a group may be only a fragment of its pathway.

1. acetyl CoA L serine O acetyltransferase (rxn00423_c0), EC 2.3.1.30
   Acetyl-CoA + L-Serine -> CoA + O-Acetyl-L-serine  (cytosol_0)
   Genes: Photobacterium_phosphoreum_S17_bc13__testmultiplegenomes.RAST.CDS.1848

2. O3 acetyl L serine hydrogen sulfide 2 amino 2 carboxyethyltransferase (rxn00649_c0), EC 2.5.1.47, 2.5.1.65
   H2S + O-Acetyl-L-serine -> Acetate + L-Cysteine  (cytosol_0)
   Genes: Photobacterium_phosphoreum_S17_bc13__testmultiplegenomes.RAST.CDS.2755

3. O-Acetyl-L-homoserine succinate-lyase (adding cysteine) (rxn02302_c0), EC 2.5.1.48
   L-Cysteine + O-Acetyl-L-homoserine <-> Acetate + H+ + Cystathionine  (cytosol_0)
   Genes: Photobacterium_phosphoreum_S17_bc13__testmultiplegenomes.RAST.CDS.1823

4. RXN-721 (rxn28338_c0)
   L-Cysteine + O-Acetyl-L-homoserine <-> Acetate + H+ + (2R)-2-azaniumyl-4-{[(2R)-2-azaniumyl-2-carboxylatoethyl]sulfanyl}butanoate  (cytosol_0)
   Genes: Photobacterium_phosphoreum_S17_bc13__testmultiplegenomes.RAST.CDS.1823

5. O Succinyl L homoserine succinate lyase adding cysteine (rxn15395_c0), EC 2.5.1.48, 4.2.99.9
   L-Cysteine + O-Succinyl-L-homoserine <-> Succinate + H+ + (2R)-2-azaniumyl-4-{[(2R)-2-azaniumyl-2-carboxylatoethyl]sulfanyl}butanoate  (cytosol_0)
   Genes: Photobacterium_phosphoreum_S17_bc13__testmultiplegenomes.RAST.CDS.1823

6. L-Cysteine:2-oxoglutarate aminotransferase (rxn00647_c0), EC 2.6.1.1, 2.6.1.3
   2-Oxoglutarate + L-Cysteine <-> L-Glutamate + Mercaptopyruvate  (cytosol_0)
   Genes: Photobacterium_phosphoreum_S17_bc13__testmultiplegenomes.RAST.CDS.102 or Photobacterium_phosphoreum_S17_bc13__testmultiplegenomes.RAST.CDS.4107

7. Methylthioadenosine methylthioribohydrolase (rxn01021_c0), EC 3.2.2.16, 3.2.2.9
   H2O + 5-Methylthioadenosine <-> Adenine + 5-Methylthio-D-ribose  (cytosol_0)
   Genes: Photobacterium_phosphoreum_S17_bc13__testmultiplegenomes.RAST.CDS.2475 and Photobacterium_phosphoreum_S17_bc13__testmultiplegenomes.RAST.CDS.2475

8. S methyl 5 thioadenosine phosphate S methyl 5 thio alpha D ribosyl transferase (rxn01022_c0), EC 2.4.2.28
   Phosphate + 5-Methylthioadenosine <-> Adenine + methylthioribose-1-phosphate  (cytosol_0)
   Genes: Photobacterium_phosphoreum_S17_bc13__testmultiplegenomes.RAST.CDS.3130

9. S-Adenosyl-L-homocysteine homocysteinylribohydrolase (rxn00143_c0), EC 3.2.2.9
   H2O + S-Adenosyl-homocysteine <-> Adenine + S-Ribosylhomocysteine  (cytosol_0)
   Genes: Photobacterium_phosphoreum_S17_bc13__testmultiplegenomes.RAST.CDS.2475

10. Succinyl-CoA:L-homoserine O-succinyltransferase (rxn01304_c0), EC 2.3.1.46
   Succinyl-CoA + L-Homoserine -> CoA + O-Succinyl-L-homoserine  (cytosol_0)
   Genes: Photobacterium_phosphoreum_S17_bc13__testmultiplegenomes.RAST.CDS.1743

11. O4 succinyl L homoserine hydrogen sulfide S 3 amino 3 carboxypropyltransferase (rxn05957_c0), EC 2.5.1.-, 2.5.1.48
   H2S + O-Succinyl-L-homoserine -> Succinate + Homocysteine  (cytosol_0)
   Genes: Photobacterium_phosphoreum_S17_bc13__testmultiplegenomes.RAST.CDS.1823

12. 5 Methyltetrahydropteroyltri L glutamate L homocysteine S methyltransferase (rxn03052_c0), EC 2.1.1.14
   Homocysteine + 5-Methyltetrahydropteroyltri-L-glutamate <-> L-Methionine + Tetrahydropteroyltri-L-glutamate  (cytosol_0)
   Genes: Photobacterium_phosphoreum_S17_bc13__testmultiplegenomes.RAST.CDS.936

13. ATP L methionine S adenosyltransferase (rxn00126_c0), EC 2.5.1.6
   H2O + ATP + L-Methionine -> Phosphate + PPi + S-Adenosyl-L-methionine + H+  (cytosol_0)
   Genes: Photobacterium_phosphoreum_S17_bc13__testmultiplegenomes.RAST.CDS.1594

14. L-methionine:oxidized-thioredoxin S-oxidoreductase (rxn06077_c0), EC 1.8.4.13, 1.8.4.14
   H2O + L-Methionine + trdox <-> L-Methionine S-oxide + trdrd  (cytosol_0)
   Genes: Photobacterium_phosphoreum_S17_bc13__testmultiplegenomes.RAST.CDS.3640 or Photobacterium_phosphoreum_S17_bc13__testmultiplegenomes.RAST.CDS.520

15. 5-Methyltetrahydrofolate:L-homocysteine S-methyltransferase (rxn00693_c0), EC 2.1.1.13
   Homocysteine + 5-Methyltetrahydrofolate <-> L-Methionine + Tetrahydrofolate  (cytosol_0)
   Genes: Photobacterium_phosphoreum_S17_bc13__testmultiplegenomes.RAST.CDS.1741

16. O Succinyl L homoserine succinate lyase deaminating 2 oxobutanoate forming (rxn00740_c0), EC 2.5.1.48, 4.3.1.-
   H2O + O-Succinyl-L-homoserine -> NH3 + Succinate + H+ + 2-Oxobutyrate  (cytosol_0)
   Genes: Photobacterium_phosphoreum_S17_bc13__testmultiplegenomes.RAST.CDS.1823

17. S-Adenosyl-L-homocysteine hydrolase (rxn00141_c0), EC 3.3.1.1
   H2O + S-Adenosyl-homocysteine -> Homocysteine + Adenosine  (cytosol_0)
   Genes: unknown gene